L-methionine biosynthesis via de novo pathway in Micavibrio aeruginosavorus ARL-13

Class: Amino-acid biosynthesis. Proteins placed by automatic annotation (unreviewed entries).

Sub-pathway: L-homoserine from L-aspartate
Step 1 of 3: aspartate kinase (EC 2.7.2.4). Genes: MICA_1435 (G2KM57)
  L-aspartate + ATP = 4-phospho-L-aspartate + ADP [RHEA:23776]
Step 2 of 3: aspartate-semialdehyde dehydrogenase (EC 1.2.1.11). Genes: asd (MICA_1928, G2KME3)
  L-aspartate 4-semialdehyde + phosphate + NADP(+) = 4-phospho-L-aspartate + NADPH + H(+) [RHEA:24284]
Step 3 of 3: homoserine dehydrogenase (EC 1.1.1.3). Genes: MICA_1034 (G2KLY5)
  L-homoserine + NADP(+) = L-aspartate 4-semialdehyde + NADPH + H(+) [RHEA:15761]
